Pentose phosphate pathway - Eurytemora carolleeae
KEGG pathway eaf00030
Organism: Eurytemora carolleeae (Eukaryotes > Animals > other Arthropods > Crustaceans)
Projected from a reference pathway through KEGG orthologs, so not all of it need apply to this organism.
Class: Metabolism > Carbohydrate metabolism

## Pentose phosphate pathway (Pentose phosphate cycle) (module M00004, complete in this genome)
1. beta-D-Glucose 6-phosphate => D-Glucono-1,5-lactone 6-phosphate. beta-D-Glucose 6-phosphate + NADP+ <=> D-Glucono-1,5-lactone 6-phosphate + NADPH + H+ (R02736, EC 1.1.1.363, 1.1.1.49). Catalysed by glucose-6-phosphate 1-dehydrogenase: Zw (111703168). Alternatively: beta-D-Glucose 6-phosphate + NAD+ <=> D-Glucono-1,5-lactone 6-phosphate + NADH + H+ (R10907, EC 1.1.1.363). Catalysed by glucose-6-phosphate 1-dehydrogenase: Zw.
2. D-Glucono-1,5-lactone 6-phosphate => 6-Phospho-D-gluconate. D-Glucono-1,5-lactone 6-phosphate + H2O <=> 6-Phospho-D-gluconate (R02035, EC 3.1.1.31). Catalysed by 6-phosphogluconolactonase: 111698664.
3. 6-Phospho-D-gluconate => D-Ribulose 5-phosphate. 6-Phospho-D-gluconate + NADP+ <=> D-Ribulose 5-phosphate + CO2 + NADPH + H+ (R01528, EC 1.1.1.44). Catalysed by 6-phosphogluconate dehydrogenase: Pgd (111704517). Alternatively: 6-Phospho-D-gluconate + NAD+ <=> D-Ribulose 5-phosphate + CO2 + NADH + H+ (R10221, EC 1.1.1.343). Catalysed by 6-phosphogluconate dehydrogenase: Pgd.
4. D-Ribulose 5-phosphate <=> D-Xylulose 5-phosphate (R01529, EC 5.1.3.1). Catalysed by ribulose-phosphate 3-epimerase: Rpe (111708364).
5. From the product of step 3: D-Ribulose 5-phosphate <=> D-Ribose 5-phosphate. D-Ribose 5-phosphate <=> D-Ribulose 5-phosphate (R01056, EC 5.3.1.6). Catalysed by ribose 5-phosphate isomerase A: Rpi (111696607).
6. D-Ribose 5-phosphate + D-Xylulose 5-phosphate <=> Sedoheptulose 7-phosphate + D-Glyceraldehyde 3-phosphate. Sedoheptulose 7-phosphate + D-Glyceraldehyde 3-phosphate <=> D-Ribose 5-phosphate + D-Xylulose 5-phosphate (R01641, EC 2.2.1.1). Catalysed by transketolase: 111694861.
7. Sedoheptulose 7-phosphate + D-Glyceraldehyde 3-phosphate <=> D-Erythrose 4-phosphate + D-Fructose 6-phosphate (R08575, EC 2.2.1.2). Catalysed by transaldolase: 111696914, 111698772.
8. D-Erythrose 4-phosphate + D-Xylulose 5-phosphate <=> D-Fructose 6-phosphate + D-Glyceraldehyde 3-phosphate. D-Fructose 6-phosphate + D-Glyceraldehyde 3-phosphate <=> D-Erythrose 4-phosphate + D-Xylulose 5-phosphate (R01067, EC 2.2.1.1). Catalysed by transketolase: 111694861.
9. D-Fructose 6-phosphate <=> alpha-D-Glucose 6-phosphate. alpha-D-Glucose 6-phosphate <=> D-Fructose 6-phosphate (R13199, EC 5.3.1.9). Catalysed by glucose-6-phosphate isomerase: Pgi (111702520).
10. alpha-D-Glucose 6-phosphate <=> beta-D-Glucose 6-phosphate (R02739, EC 5.3.1.9). Catalysed by glucose-6-phosphate isomerase: Pgi.

## Formaldehyde assimilation, ribulose monophosphate pathway (module M00345, partly present)
1. D-Ribulose 5-phosphate + Formaldehyde <=> D-arabino-Hex-3-ulose 6-phosphate. Reaction R05338. No gene is listed for this step.
2. D-arabino-Hex-3-ulose 6-phosphate <=> D-Fructose 6-phosphate. Reaction R05339. No gene is listed for this step.
3. D-Fructose 6-phosphate => D-Fructose 1,6-bisphosphate. ATP + D-Fructose 6-phosphate <=> ADP + D-Fructose 1,6-bisphosphate (R00756, EC 2.7.1.11). Catalysed by 6-phosphofructokinase 1: Pfk (111715208).
4. D-Fructose 1,6-bisphosphate <=> D-Glyceraldehyde 3-phosphate. D-Fructose 1,6-bisphosphate <=> Glycerone phosphate + D-Glyceraldehyde 3-phosphate (R01068, EC 4.1.2.13). Catalysed by fructose-bisphosphate aldolase, class I: 111713172; fructose-bisphosphate aldolase, class II: 111703832.

## Further reactions
D-Ribose 5-phosphate <=> 5-Phospho-alpha-D-ribose 1-diphosphate. ATP + D-Ribose 5-phosphate <=> AMP + 5-Phospho-alpha-D-ribose 1-diphosphate (R01049, EC 2.7.6.1). Catalysed by ribose-phosphate pyrophosphokinase: Prps (111698903), 111703744, 111708651, 111715648.
D-Fructose 1,6-bisphosphate => D-Fructose 6-phosphate. D-Fructose 1,6-bisphosphate + H2O <=> D-Fructose 6-phosphate + Orthophosphate (R00762, EC 3.1.3.11). Catalysed by fructose-1,6-bisphosphatase I: 111698899, fbp (111699801).
alpha-D-Glucose 6-phosphate <=> beta-D-Fructose 6-phosphate (R02740, EC 5.3.1.9). Catalysed by glucose-6-phosphate isomerase: Pgi.
D-Gluconic acid => 6-Phospho-D-gluconate. ATP + D-Gluconic acid <=> ADP + 6-Phospho-D-gluconate (R01737, EC 2.7.1.12). Catalysed by gluconokinase: 111697926.
D-Glycerate => 2-Phospho-D-glycerate. D-Glycerate + ATP <=> 2-Phospho-D-glycerate + ADP (R08572, EC 2.7.1.165). Catalysed by glycerate 2-kinase: 111710614.
D-Ribose <=> D-Ribose 5-phosphate. ATP + D-Ribose <=> ADP + D-Ribose 5-phosphate (R01051, EC 2.7.1.15). Catalysed by ribokinase: 111699998.
alpha-D-Ribose 1-phosphate <=> D-Ribose 5-phosphate (R01057, EC 5.4.2.2, 5.4.2.7). Catalysed by phosphoglucomutase: Pgm1 (111717031); phosphoglucomutase / phosphopentomutase: Pgm2a (111705319).
Sedoheptulose => Sedoheptulose 7-phosphate. ATP + Sedoheptulose <=> ADP + Sedoheptulose 7-phosphate (R01844, EC 2.7.1.14). Catalysed by sedoheptulokinase: 111696933.
2-Deoxy-D-ribose 1-phosphate <=> 2-Deoxy-D-ribose 5-phosphate (R02749, EC 5.4.2.7). Catalysed by phosphoglucomutase / phosphopentomutase: Pgm2a.
2-Deoxy-D-ribose 5-phosphate <=> D-Glyceraldehyde 3-phosphate. 2-Deoxy-D-ribose 5-phosphate <=> D-Glyceraldehyde 3-phosphate + Acetaldehyde (R01066, EC 4.1.2.4). Catalysed by deoxyribose-phosphate aldolase: Dera (111706578).
Deoxyribose <=> 2-Deoxy-D-ribose 5-phosphate. 2-Deoxy-D-ribose 5-phosphate + ADP <=> Deoxyribose + ATP (R02750, EC 2.7.1.15). Catalysed by ribokinase: 111699998.

## Modules complete in this genome
Pentose phosphate pathway (Pentose phosphate cycle) (M00004)
PRPP biosynthesis, ribose-5P => PRPP (M00005)
Pentose phosphate pathway, oxidative phase, glucose-6P => ribulose-5P (M00006)
Pentose phosphate pathway, non-oxidative phase, fructose-6P => ribose-5P (M00007)
